Thiamine diphosphate biosynthesis in Anaeromyxobacter dehalogenans 2CP-1

Class: Cofactor biosynthesis. Proteins placed by automatic annotation (unreviewed entries).

Sub-pathway: thiamine phosphate from 4-amino-2-methyl-5-diphosphomethylpyrimidine and 4-methyl-5-(2-phosphoethyl)-thiazole
Step 1 of 1: thiamine phosphate synthase (EC 2.5.1.3). Genes: thiE (A2cp1_1435, B8JH77)
  2-[(2R,5Z)-2-carboxy-4-methylthiazol-5(2H)-ylidene]ethyl phosphate + 4-amino-2-methyl-5-(diphosphooxymethyl)pyrimidine + 2 H(+) = thiamine phosphate + CO2 + diphosphate [RHEA:47844]
  4-methyl-5-(2-phosphooxyethyl)-thiazole + 4-amino-2-methyl-5-(diphosphooxymethyl)pyrimidine + H(+) = thiamine phosphate + diphosphate [RHEA:22328]
  2-(2-carboxy-4-methylthiazol-5-yl)ethyl phosphate + 4-amino-2-methyl-5-(diphosphooxymethyl)pyrimidine + 2 H(+) = thiamine phosphate + CO2 + diphosphate [RHEA:47848]
Step 1 of 1: thiamine phosphate synthase (EC 2.5.1.3). Genes: thiE (A2cp1_0093, B8J7W0)
  2-(2-carboxy-4-methylthiazol-5-yl)ethyl phosphate + 4-amino-2-methyl-5-(diphosphooxymethyl)pyrimidine + 2 H(+) = thiamine phosphate + CO2 + diphosphate [RHEA:47848]
  4-methyl-5-(2-phosphooxyethyl)-thiazole + 4-amino-2-methyl-5-(diphosphooxymethyl)pyrimidine + H(+) = thiamine phosphate + diphosphate [RHEA:22328]
  2-[(2R,5Z)-2-carboxy-4-methylthiazol-5(2H)-ylidene]ethyl phosphate + 4-amino-2-methyl-5-(diphosphooxymethyl)pyrimidine + 2 H(+) = thiamine phosphate + CO2 + diphosphate [RHEA:47844]

Sub-pathway: thiamine diphosphate from thiamine phosphate
Step 1 of 1: thiamine-phosphate kinase (EC 2.7.4.16). Genes: thiL (A2cp1_4475, B8JCS2)
  thiamine phosphate + ATP = thiamine diphosphate + ADP [RHEA:15913]

Not placed at a step:
Other members. Genes: A2cp1_1915 (B8J767), A2cp1_0095 (B8J7W2), A2cp1_0157 (B8J8R8)
